Nitrate reduction (assimilation) in Jiangella anatolica

Class: Nitrogen metabolism. Proteins placed by automatic annotation (unreviewed entries).

Member: assimilatory sulfite reductase (ferredoxin) (EC 1.8.7.1). Genes: C1I92_29685 (A0A2W2BHF2)
  hydrogen sulfide + 6 oxidized [2Fe-2S]-[ferredoxin] + 3 H2O = sulfite + 6 reduced [2Fe-2S]-[ferredoxin] + 7 H(+) [RHEA:23132]
